Organism: Chlamydomonas reinhardtii
Source: MapMan bin assignment (PLAZA 5.0)

Genes assigned to this bin (1):
- CHLRE_07g325722v5 (uncharacterized protein)

MapMan bin: RNA biosynthesis > transcriptional regulation > transcriptional co-activator (P15)
Identifier: 15.5.53
Parent bin: RNA biosynthesis > transcriptional regulation
